Multi-process regulation > SnRK1-kinase regulatory system > SnRK1-interacting factor (FLZ)
Arabidopsis thaliana, MapMan bin assignment (PLAZA 5.0)

Identifier: 27.3.3
Parent bin: Multi-process regulation > SnRK1-kinase regulatory system

Genes assigned to this bin (18):
- AT1G19200 (cyclin-dependent kinase, putative (DUF581))
- AT1G22160 (senescence-associated family protein (DUF581))
- AT1G53885 (linoleate 9S-lipoxygenase-4 protein, putative (DUF581))
- AT1G53903 (linoleate 9S-lipoxygenase-4 protein, putative (DUF581))
- AT1G74940 (cyclin-dependent kinase, putative (DUF581))
- AT1G78020 (senescence-associated family protein, putative (DUF581))
- AT2G25690 (DUF581 family protein, putative (DUF581))
- AT2G44670 (senescence-associated family protein (DUF581))
- AT3G22550 (NAD(P)H-quinone oxidoreductase subunit, putative (DUF581))
- AT3G63210 (mediator of aba-regulated dormancy protein (DUF581))
- AT3G63230 (senescence-associated-like protein (DUF581))
- AT4G17670 (senescence-associated family protein (DUF581))
- AT4G39795 (hypothetical protein (DUF581))
- AT5G11460 (hypothetical protein (DUF581))
- AT5G20700 (senescence-associated family protein, putative (DUF581))
- AT5G47060 (hypothetical protein (DUF581))
- AT5G49120 (DUF581 family protein, putative (DUF581))
- AT5G65040 (senescence-associated family protein (DUF581))
